Anaplerotic Reactions in Lysobacter dokdonensis DS 58
Subsystem of EMBL GEMs Lysobacter dokdonensis DS 58, a genome-scale metabolic model of Lysobacter dokdonensis DS 58. It holds 6 reactions and 6 genes.
The model file names no subsystems; reactions are grouped by the subsystem or pathway that their identifiers have in BiGG, VMH, KEGG or MetaCyc, so a group may be only a fragment of its pathway.

1. Isocitrate lyase, EC 4.1.3.1
   Isocitrate -> Glyoxylate + Succinate  (cytosol)
   Genes: WP_036166072.1

2. Malate synthase, EC 2.3.3.9
   Acetyl-CoA + Glyoxylate + H2O -> CoA + H+ + L-Malate  (cytosol)
   Genes: WP_036166075.1

3. Malic enzyme (NADP), EC 1.1.1.40
   L-Malate + NADP+ -> CO2 + NADPH + Pyruvate  (cytosol)
   Genes: WP_036170400.1

4. Inorganic diphosphatase, EC 3.6.1.1
   H2O + Diphosphate -> H+ + 2 Phosphate  (cytosol)
   Genes: WP_036167290.1 or WP_036171010.1

5. Inorganic triphosphatase, EC 3.6.1.25
   H2O + Inorganic triphosphate -> H+ + Phosphate + Diphosphate  (cytosol)
   Genes: WP_036167290.1

6. Phosphoenolpyruvate carboxykinase, EC 4.1.1.49
   ATP + Oxaloacetate -> ADP + CO2 + Phosphoenolpyruvate  (cytosol)
   Genes: WP_036172008.1

Genes: WP_036166072.1, WP_036166075.1, WP_036170400.1, WP_036167290.1, WP_036171010.1, WP_036172008.1